Acyl-CoA synthetase short-chain family member 3, mitochondrial (Acyl-CoA synthetase short-chain family member 3, Acss3, UniProt A0A0G2K047)

Organism: Rattus norvegicus

Reactions catalysed:
Propinol adenylate + Adenosine triphosphate + Pantetheine <=> Propionyl-CoA + Adenosine monophosphate + Pyrophosphate
Propinol adenylate <=> Propionic acid + Adenosine monophosphate
Caproic acid + Adenosine triphosphate + Coenzyme A => Hexanoyl-CoA + Adenosine monophosphate + Pyrophosphate